Protoheme biosynthesis in Planctopirus ephydatiae

Class: Porphyrin-containing compound metabolism. Proteins placed by automatic annotation (unreviewed entries).

Sub-pathway: protoheme from protoporphyrin-IX
Step 1 of 1: protoporphyrin ferrochelatase (EC 4.98.1.1); coproporphyrin ferrochelatase (EC 4.99.1.9). Genes: hemH (Spb1_27290, A0A518GQG4)
  heme b + 2 H(+) = protoporphyrin IX + Fe(2+) [RHEA:22584]
  Fe-coproporphyrin III + 2 H(+) = coproporphyrin III + Fe(2+) [RHEA:49572]

Not placed at a step:
Member: coproporphyrinogen III oxidase (coproporphyrin-forming) (EC 1.3.3.15). Genes: hemY (Spb1_30640, A0A518GRA5)
  coproporphyrinogen III + 3 O2 = coproporphyrin III + 3 H2O2 [RHEA:43436]
